Amino acid metabolism > degradation > gamma-aminobutyrate (GABA) > succinate formation > NAD-dependent succinic semialdehyde dehydrogenase
Medicago truncatula, MapMan bin assignment (PLAZA 5.0)

Identifier: 4.2.2.2.1
Parent bin: Amino acid metabolism > degradation > gamma-aminobutyrate (GABA) > succinate formation

Genes assigned to this bin (1):
- Medtr2g067660
